CTP biosynthesis via de novo pathway in Paraperlucidibaca baekdonensis

Class: Pyrimidine metabolism. Proteins placed by automatic annotation (unreviewed entries).

Sub-pathway: UDP from UMP (UMPK route)
Step 1 of 1: UMP kinase (EC 2.7.4.22). Genes: pyrH (DFR26_1673, A0A3E0H3K1)
  UMP + ATP = UDP + ADP [RHEA:24400]

Sub-pathway: CTP from UDP
Step 2 of 2: CTP synthase (glutamine hydrolyzing) (EC 6.3.4.2). Genes: pyrG (DFR26_1384, A0A3E0H2S0)
  UTP + L-glutamine + ATP + H2O = CTP + L-glutamate + ADP + phosphate + 2 H(+) [RHEA:26426]
  L-glutamine + H2O = L-glutamate + NH4(+) [RHEA:15889]
  UTP + NH4(+) + ATP = CTP + ADP + phosphate + 2 H(+) [RHEA:16597]
